Organism: Capsicum annuum
Source: MapMan bin assignment (PLAZA 5.0)

Regulatory factor (2):
CAN.G1487.1, CAN.G941.28

Regulatory factor (1):
CAN.G790.23

MapMan bin: Coenzyme metabolism > tetrapyrrol biosynthesis > 5-aminolevulinic acid formation > glutamyl-tRNA reductase regulation
Identifier: 7.12.1.3
Parent bin: Coenzyme metabolism > tetrapyrrol biosynthesis > 5-aminolevulinic acid formation
Child terms with annotated genes: Coenzyme metabolism > tetrapyrrol biosynthesis > 5-aminolevulinic acid formation > glutamyl-tRNA reductase regulation > regulatory factor (FLU) (2); Coenzyme metabolism > tetrapyrrol biosynthesis > 5-aminolevulinic acid formation > glutamyl-tRNA reductase regulation > regulatory factor (GluTRBP) (1)
